Organism: Actinobaculum massiliense ACS-171-V-Col2. Proteins placed by automatic annotation (unreviewed entries).

Sub-pathway: L-glutamate 5-semialdehyde from L-glutamate
Step 1 of 2: glutamate 5-kinase (EC 2.7.2.11). Genes: proB (HMPREF9233_01473, K9EF71)
  L-glutamate + ATP = L-glutamyl 5-phosphate + ADP [RHEA:14877]
Step 2 of 2: glutamate-5-semialdehyde dehydrogenase (EC 1.2.1.41). Genes: proA (HMPREF9233_01476, K9EB83)
  L-glutamate 5-semialdehyde + phosphate + NADP(+) = L-glutamyl 5-phosphate + NADPH + H(+) [RHEA:19541]

Sub-pathway: L-proline from L-glutamate 5-semialdehyde
Step 1 of 1: pyrroline-5-carboxylate reductase (EC 1.5.1.2). Genes: proC (HMPREF9233_00238, K9F3U0)
  L-proline + NAD(+) = (S)-1-pyrroline-5-carboxylate + NADH + 2 H(+) [RHEA:14105]
  L-proline + NADP(+) = (S)-1-pyrroline-5-carboxylate + NADPH + 2 H(+) [RHEA:14109]

Pathway: L-proline biosynthesis (amino-acid biosynthesis) in Actinobaculum massiliense ACS-171-V-Col2.
